Alanine, aspartate and glutamate metabolism - Gemmatimonas groenlandica
KEGG pathway ggr00250
Organism: Gemmatimonas groenlandica (Prokaryotes > Bacteria > Gemmatimonadota > Gemmatimonas)
Derived from the reference map by orthology, which does not show that the pathway is active here.
Only part of this genome's gene assignments is listed here.
Class: Metabolism > Amino acid metabolism

## Reactions
Succinate semialdehyde => Succinate. Succinate semialdehyde + NAD+ + H2O <=> Succinate + NADH + H+ (R00713, EC 1.2.1.16). Catalysed by succinate-semialdehyde dehydrogenase / glutarate-semialdehyde dehydrogenase: HKW67_06630.
Succinate semialdehyde => Succinate. Succinate semialdehyde + NADP+ + H2O <=> Succinate + NADPH + H+ (R00714, EC 1.2.1.16, 1.2.1.79). Catalysed by succinate-semialdehyde dehydrogenase / glutarate-semialdehyde dehydrogenase: HKW67_06630.
L-Glutamate <=> Ammonia + 2-Oxoglutarate. L-Glutamate + NAD+ + H2O <=> 2-Oxoglutarate + Ammonia + NADH + H+ (R00243, EC 1.4.1.3). Catalysed by glutamate dehydrogenase (NAD(P)+): HKW67_06080.
L-Glutamate <=> Ammonia + 2-Oxoglutarate. L-Glutamate + NADP+ + H2O <=> 2-Oxoglutarate + Ammonia + NADPH + H+ (R00248, EC 1.4.1.3). Catalysed by glutamate dehydrogenase (NAD(P)+): HKW67_06080.
L-Glutamine => Ammonia + L-Glutamate. L-Glutamine + H2O <=> L-Glutamate + Ammonia (R00256, EC 3.5.1.2, 6.3.5.5). Catalysed by carbamoyl-phosphate synthase large subunit: carB (HKW67_04490); carbamoyl-phosphate synthase small subunit: carA (HKW67_05675); phosphoribosylformylglycinamidine synthase subunit PurQ / glutaminase: purQ (HKW67_05335).
L-Glutamine => Carbamoyl phosphate. 2 ATP + L-Glutamine + HCO3- + H2O <=> 2 ADP + Orthophosphate + L-Glutamate + Carbamoyl phosphate (R00575, EC 6.3.5.5). Catalysed by carbamoyl-phosphate synthase large subunit: carB; carbamoyl-phosphate synthase small subunit: carA.
L-Glutamine => D-Glucosamine 6-phosphate. L-Glutamine + D-Fructose 6-phosphate <=> L-Glutamate + D-Glucosamine 6-phosphate (R00768, EC 2.6.1.16). Catalysed by glutamine---fructose-6-phosphate transaminase (isomerizing): glmS (HKW67_02350).
L-Glutamine => 5-Phosphoribosylamine. 5-Phosphoribosylamine + Diphosphate + L-Glutamate <=> L-Glutamine + 5-Phospho-alpha-D-ribose 1-diphosphate + H2O (R01072, EC 2.4.2.14). Catalysed by amidophosphoribosyltransferase: HKW67_05325.
(S)-1-Pyrroline-5-carboxylate <=> L-Glutamate. (S)-1-Pyrroline-5-carboxylate + NAD+ + 2 H2O <=> L-Glutamate + NADH + H+ (R00707, EC 1.2.1.88). Catalysed by 1-pyrroline-5-carboxylate dehydrogenase: pruA (HKW67_20505).
(S)-1-Pyrroline-5-carboxylate <=> L-Glutamate. (S)-1-Pyrroline-5-carboxylate + NADP+ + 2 H2O <=> L-Glutamate + NADPH + H+ (R00708, EC 1.2.1.88). Catalysed by 1-pyrroline-5-carboxylate dehydrogenase: pruA.
Pyruvate => L-Alanine. L-Alanine + NAD+ + H2O <=> Pyruvate + Ammonia + NADH + H+ (R00396, EC 1.4.1.1). Catalysed by alanine dehydrogenase: ald (HKW67_05225).
L-Alanine => Pyruvate. L-Alanine + Glyoxylate <=> Pyruvate + Glycine (R00369, EC 2.6.1.44). Catalysed by alanine-glyoxylate transaminase / serine-glyoxylate transaminase / serine-pyruvate transaminase: HKW67_16465.
L-Aspartate <=> Oxaloacetate. L-Aspartate + 2-Oxoglutarate <=> Oxaloacetate + L-Glutamate (R00355, EC 2.6.1.1). Catalysed by aspartate aminotransferase: HKW67_11090.
L-Aspartate <=> L-Asparagine. ATP + L-Aspartate + L-Glutamine + H2O <=> AMP + Diphosphate + L-Asparagine + L-Glutamate (R00578, EC 6.3.5.4). Catalysed by asparagine synthase (glutamine-hydrolysing): asnB (HKW67_00650), asnB (HKW67_12265).
L-Aspartate => N6-(1,2-Dicarboxyethyl)-AMP. GTP + IMP + L-Aspartate <=> GDP + Orthophosphate + N6-(1,2-Dicarboxyethyl)-AMP (R01135, EC 6.3.4.4). Catalysed by adenylosuccinate synthase: HKW67_10360.
N6-(1,2-Dicarboxyethyl)-AMP => Fumarate. N6-(1,2-Dicarboxyethyl)-AMP <=> Fumarate + AMP (R01083, EC 4.3.2.2). Catalysed by adenylosuccinate lyase: HKW67_05360.
L-Aspartate => N-Carbamoyl-L-aspartate. Carbamoyl phosphate + L-Aspartate <=> Orthophosphate + N-Carbamoyl-L-aspartate (R01397, EC 2.1.3.2). Catalysed by aspartate carbamoyltransferase catalytic subunit: HKW67_06515.
L-Aspartate => N-(L-Arginino)succinate. ATP + L-Citrulline + L-Aspartate <=> AMP + Diphosphate + N-(L-Arginino)succinate (R01954, EC 6.3.4.5). Catalysed by argininosuccinate synthase: argG (HKW67_14950).
N-(L-Arginino)succinate => Fumarate. N-(L-Arginino)succinate <=> Fumarate + L-Arginine (R01086, EC 4.3.2.1). Catalysed by argininosuccinate lyase: argH (HKW67_14705).
